XMP biosynthesis via de novo pathway in Halothiobacillus diazotrophicus

Class: Purine metabolism. Proteins placed by automatic annotation (unreviewed entries).

Sub-pathway: XMP from IMP
Step 1 of 1: IMP dehydrogenase (EC 1.1.1.205). Genes: guaB (A9404_12510, A0A191ZKQ3)
  IMP + NAD(+) + H2O = XMP + NADH + H(+) [RHEA:11708]
